A KEGG organism pathway
Organism: Methylobacterium phyllosphaerae (Prokaryotes > Bacteria > Alphaproteobacteria > Methylobacterium)
The steps and any description are KEGG's general ones. This genome's genes are matched to them by orthology.

Reactions
1D-myo-Inositol 3-phosphate => myo-Inositol. 1D-myo-Inositol 3-phosphate + H2O <=> myo-Inositol + Orthophosphate (R01187, EC 3.1.3.25). Catalysed by myo-inositol-1(or 4)-monophosphatase: MCBMB27_02991, MCBMB27_04680.
Inositol 1-phosphate => myo-Inositol. Inositol 1-phosphate + H2O <=> myo-Inositol + Orthophosphate (R01185, EC 3.1.3.25). Catalysed by myo-inositol-1(or 4)-monophosphatase: MCBMB27_02991, MCBMB27_04680.
3-Oxopropanoate => Acetyl-CoA. 3-Oxopropanoate + CoA + NAD+ <=> Acetyl-CoA + CO2 + NADH + H+ (R00705, EC 1.2.1.18, 1.2.1.27). Catalysed by malonate-semialdehyde dehydrogenase (acetylating) / methylmalonate-semialdehyde dehydrogenase: MCBMB27_03267.
3-Oxopropanoate => Acetyl-CoA. 3-Oxopropanoate + CoA + NADP+ <=> Acetyl-CoA + CO2 + NADPH + H+ (R00706, EC 1.2.1.18). Catalysed by malonate-semialdehyde dehydrogenase (acetylating) / methylmalonate-semialdehyde dehydrogenase: MCBMB27_03267.
Glycerone phosphate => D-Glyceraldehyde 3-phosphate. D-Glyceraldehyde 3-phosphate <=> Glycerone phosphate (R01015, EC 5.3.1.1). Catalysed by triosephosphate isomerase (TIM): MCBMB27_02517.
myo-Inositol 4-phosphate => myo-Inositol. myo-Inositol 4-phosphate + H2O <=> myo-Inositol + Orthophosphate (R01186, EC 3.1.3.25). Catalysed by myo-inositol-1(or 4)-monophosphatase: MCBMB27_02991, MCBMB27_04680.
D-Glucose 6-phosphate <=> 1D-myo-Inositol 3-phosphate (R07324, EC 5.5.1.4). Catalysed by myo-inositol-1-phosphate synthase: MCBMB27_03083.

This pathway is Inositol phosphate metabolism - Methylobacterium phyllosphaerae.
KEGG pathway mphy00562
Class: Metabolism > Carbohydrate metabolism
